Pathway: Glycine, serine and threonine metabolism - Thermotoga sp. RQ2
KEGG pathway trq00260
Organism: Thermotoga sp. RQ2 (Prokaryotes > Bacteria > Thermotogota > Thermotoga)
Derived from the reference map by orthology, which does not show that the pathway is active here.
Class: Metabolism > Amino acid metabolism

Serine is derived from 3-phospho-D-glycerate, an intermediate of glycolysis, and glycine is derived from serine. Threonine is an essential amino acid, which animals cannot synthesize. In bacteria and plants, threonine is derived from aspartate.

## Threonine biosynthesis, aspartate => homoserine => threonine (module M00018, complete in this genome)
(1) L-Aspartate => 4-Phospho-L-aspartate. ATP + L-Aspartate <=> ADP + 4-Phospho-L-aspartate (R00480, EC 2.7.2.4). Catalysed by aspartate kinase: TRQ2_1412; bifunctional aspartokinase / homoserine dehydrogenase 1: TRQ2_0390.
(2) 4-Phospho-L-aspartate => L-Aspartate 4-semialdehyde. L-Aspartate 4-semialdehyde + Orthophosphate + NADP+ <=> 4-Phospho-L-aspartate + NADPH + H+ (R02291, EC 1.2.1.11). Catalysed by aspartate-semialdehyde dehydrogenase: TRQ2_1417.
(3) L-Aspartate 4-semialdehyde <=> L-Homoserine. L-Homoserine + NAD+ <=> L-Aspartate 4-semialdehyde + NADH + H+ (R01773, EC 1.1.1.3). Catalysed by bifunctional aspartokinase / homoserine dehydrogenase 1: TRQ2_0390. Alternatively: L-Homoserine + NADP+ <=> L-Aspartate 4-semialdehyde + NADPH + H+ (R01775, EC 1.1.1.3). Catalysed by bifunctional aspartokinase / homoserine dehydrogenase 1: TRQ2_0390.
(4) L-Homoserine => O-Phospho-L-homoserine. ATP + L-Homoserine <=> ADP + O-Phospho-L-homoserine (R01771, EC 2.7.1.39). Catalysed by homoserine kinase: TRQ2_0392.
(5) O-Phospho-L-homoserine => L-Threonine. O-Phospho-L-homoserine + H2O <=> L-Threonine + Orthophosphate (R01466, EC 4.2.3.1). Catalysed by threonine synthase: TRQ2_0391.

## Glycine cleavage system (module M00621, complete in this genome)
(1) Glycine + Lipoylprotein <=> [Protein]-S8-aminomethyldihydrolipoyllysine + CO2 (R03425, EC 1.4.4.2). Catalysed by glycine cleavage system P protein (glycine dehydrogenase) subunit 1: TRQ2_0735; glycine cleavage system P protein (glycine dehydrogenase) subunit 2: TRQ2_0734.
(2) [Protein]-S8-aminomethyldihydrolipoyllysine + Tetrahydrofolate <=> Dihydrolipoylprotein + 5,10-Methylenetetrahydrofolate + Ammonia (R04125, EC 2.1.2.10). Catalysed by glycine cleavage system T protein (aminomethyltransferase): TRQ2_0737.
(3) Dihydrolipoylprotein => Lipoylprotein. Dihydrolipoylprotein + NAD+ <=> Lipoylprotein + NADH + H+ (R03815, EC 1.8.1.4). Catalysed by dihydrolipoyl dehydrogenase: TRQ2_0546.
(4) From the substrate of step 2: Glycine + Tetrahydrofolate => Ammonia + 5,10-Methylenetetrahydrofolate. Glycine + Tetrahydrofolate + NAD+ <=> 5,10-Methylenetetrahydrofolate + Ammonia + CO2 + NADH + H+ (R01221, EC 1.4.1.27). Catalysed by glycine cleavage system P protein (glycine dehydrogenase) subunit 1: TRQ2_0735; glycine cleavage system P protein (glycine dehydrogenase) subunit 2: TRQ2_0734; dihydrolipoyl dehydrogenase: TRQ2_0546; glycine cleavage system T protein (aminomethyltransferase): TRQ2_0737; glycine cleavage system H protein: TRQ2_0736.

## Serine biosynthesis, glycerate-3P => serine (module M00020, partly present)
(1) 3-Phospho-D-glycerate <=> 3-Phosphonooxypyruvate. 3-Phospho-D-glycerate + NAD+ <=> 3-Phosphonooxypyruvate + NADH + H+ (R01513, EC 1.1.1.95). Catalysed by D-3-phosphoglycerate dehydrogenase / 2-oxoglutarate reductase: TRQ2_0606.
(2) 3-Phosphonooxypyruvate <=> O-Phospho-L-serine. Reaction R04173. No gene is listed for this step.
(3) O-Phospho-L-serine => L-Serine. O-Phospho-L-serine + H2O <=> L-Serine + Orthophosphate (R00582, EC 3.1.3.3). Catalysed by phosphoserine phosphatase: TRQ2_1455.

## Further reactions
* Glycine <=> L-Serine. 5,10-Methylenetetrahydrofolate + Glycine + H2O <=> Tetrahydrofolate + L-Serine (R00945, EC 2.1.2.1). Catalysed by glycine hydroxymethyltransferase: TRQ2_0207.
* L-Serine => Pyruvate. L-Serine <=> Pyruvate + Ammonia (R00220, EC 4.3.1.19). Catalysed by threonine dehydratase: TRQ2_0579.
* L-Threonine <=> Glycine. L-Threonine <=> Glycine + Acetaldehyde (R00751, EC 4.1.2.48). Catalysed by threonine aldolase: TRQ2_1081.
* Glycine <=> L-Allothreonine. L-Allothreonine <=> Glycine + Acetaldehyde (R06171, EC 4.1.2.48). Catalysed by threonine aldolase: TRQ2_1081.
* L-Threonine => 2-Oxobutanoate. L-Threonine <=> 2-Oxobutanoate + Ammonia (R00996, EC 4.3.1.19). Catalysed by threonine dehydratase: TRQ2_0579.
* L-Serine <=> Hydroxypyruvate. L-Serine + Pyruvate <=> Hydroxypyruvate + L-Alanine (R00585, EC 2.6.1.51). Catalysed by serine---pyruvate transaminase: TRQ2_1429.
* L-Serine => L-Tryptophan. L-Serine + Indoleglycerol phosphate <=> L-Tryptophan + D-Glyceraldehyde 3-phosphate + H2O (R02722, EC 4.2.1.20). Catalysed by tryptophan synthase alpha chain: TRQ2_0811; tryptophan synthase beta chain: TRQ2_0810; tryptophan synthase beta chain: TRQ2_0398.
* D-Glycerate <=> Hydroxypyruvate. D-Glycerate + NAD+ <=> Hydroxypyruvate + NADH + H+ (R01388, EC 1.1.1.81). Catalysed by hydroxypyruvate reductase: TRQ2_1428.
* D-Glycerate <=> Hydroxypyruvate. D-Glycerate + NADP+ <=> Hydroxypyruvate + NADPH + H+ (R01392, EC 1.1.1.81). Catalysed by hydroxypyruvate reductase: TRQ2_1428.
* D-Glycerate => 2-Phospho-D-glycerate. D-Glycerate + ATP <=> 2-Phospho-D-glycerate + ADP (R08572, EC 2.7.1.165). Catalysed by glycerate 2-kinase: TRQ2_1248.
* 2-Phospho-D-glycerate <=> 3-Phospho-D-glycerate (R01518, EC 5.4.2.12). Catalysed by 2,3-bisphosphoglycerate-independent phosphoglycerate mutase: TRQ2_1050.

## Modules complete in this genome
* Threonine biosynthesis, aspartate => homoserine => threonine (M00018)
* Glycine cleavage system (M00621)
